Protein homeostasis > protein repair > protein-L-isoaspartate methyltransferase
Oryza alta, MapMan bin assignment (PLAZA 5.0)

Identifier: 19.5.1
Parent bin: Protein homeostasis > protein repair

Genes assigned to this bin (3):
- GWHGAZTO030130
- GWHGAZTO049742
- GWHGAZTO079816
